Activation of Matrix Metalloproteinases

Organism: Xenopus tropicalis
Source: Reactome R-XTR-1592389; GO: extracellular matrix disassembly (GO:0022617)

Inferred computationally, by protein orthology, from the curated human pathway; names of forms and residue numbers follow that pathway's proteins.

Part of: Degradation of the extracellular matrix

PMID: 19616423, 19817485, 17562450, 19800373

Steps, following the curated links (steps without a link are placed after those that make their inputs):

Reaction 1: Initial activation of proMMP1
Reaction: MMP1(20-469) (mmp1) → MMP1(20-53) (mmp1) + MMP1(54-469) (mmp1)
Takes place in: extracellular region
Enzyme or catalyst: proMMP1 initial activators, serine-type endopeptidase activity (EC 3.4.21.-)
Where:
  proMMP1 initial activators = any of Plasmin, Homologues of PRSS1(24-247), Plasma kallikrein, ctsg(22-247), prtn3
  Plasmin = complex of PLG(20-580) (plg), PLG(581-810) (plg)
  Homologues of PRSS1(24-247) = any of LOC100485189(24-247), LOC105945797(24-247), LOC116412104(24-247), LOC101732100(24-247), tpsb2(24-247), LOC101730988(24-247)
  Plasma kallikrein = complex of KLKB1(391-638), KLKB1(20-390)
PMID: 10567688, 8027075, 2176865, 12731883, 197917, 2553780, 2174435, 3032947, 15870107, 6279161, 7826345, 66627
Leads to: step 2

Reaction 2: Autocatalytic activation of MMP1
Reaction: MMP1(54-469) (mmp1) → MMP1(54-83) (mmp1) + MMP1(84-469) (mmp1)
Takes place in: extracellular region
Enzyme or catalyst: MMP1(54-469) (mmp1), serine-type endopeptidase activity (EC 3.4.21.-)
PMID: 2176865
Leads to: step 3

Reaction 3: Full activation of MMP1
Reaction: MMP1(84-469) (mmp1) → MMP1(100-469) (mmp1)
Takes place in: extracellular region
Enzyme or catalyst: MMP2,3,7,10,11, serine-type endopeptidase activity (EC 3.4.21.-)
Where:
  MMP2,3,7,10,11 = any of MMP2(110-660) (mmp2), MMP3(100-477) (mmp3), Homologues of MMP7(95-267), MMP10 (mmp3), MMP11
  Homologues of MMP7(95-267) = any of MMP7(95-267) (LOC100491547), MMP7(95-267) (mmp13l), MMP7(95-267) (mmp19l)
PMID: 1660474, 7981201, 2548603, 1480033, 2169257, 7896811, 8340372
Leads to: step 4

Reaction 4: Initial activation of proMMP2 by MMP1, 7
Reaction: MMP2(30-660) (mmp2) → MMP2(67-660) (mmp2) + MMP2(30-66) (mmp2)
Takes place in: extracellular region
Enzyme or catalyst: MMP1,7, serine-type endopeptidase activity (EC 3.4.21.-)
Where:
  MMP1,7 = any of MMP1(100-469) (mmp1), Homologues of MMP7(95-267)
PMID: 7981201, 8194591, 11584019, 2269296, 9119036, 8015608, 7559440, 8804571
Leads to: step 5

Reaction 5: Autocatalytic activation of proMMP2
Reaction: MMP2(67-660) (mmp2) → MMP2(110-660) (mmp2) + MMP2(67-109) (mmp2)
Takes place in: extracellular region
Enzyme or catalyst: MMP2(67-660) (mmp2), serine-type endopeptidase activity (EC 3.4.21.-)
Negative regulators: emid1(1572-11754)
PMID: 12690120, 7981201, 8530478, 2269296, 8314771, 8804571

Reaction 6: Activation of MT-MMPs by FURIN
Reaction: proMT-MMPs → MT-MMPs
Takes place in: Golgi lumen
Enzyme or catalyst: FURIN [Golgi membrane], serine-type endopeptidase activity (EC 3.4.21.-)
Where:
  proMT-MMPs = any of MMP14(21-582) (mmp14), MMP16(32-607) (mmp16), MMP15(42-669) (mmp15), MMP17(36-?) (mmp17), MMP25(22-?) (mmp25)
  MT-MMPs = any of MMP14, MMP16, MMP15, MMP17(126-?) (mmp17), MMP25
PMID: 8804434, 11830519, 10888676, 22367194, 8621565, 10567400, 16103082
Leads to: step 7

Reaction 7: MMP14 (MT1-MMP) binds TIMP2
Reaction: TIMP2 [extracellular region] + MMP14 [plasma membrane] → MMP14:TIMP2 [plasma membrane]
Where:
  MMP14:TIMP2 = complex of TIMP2, MMP14
PMID: 7890645, 10947989, 10991943, 9422744, 9733724
Leads to: step 8

Reaction 8: MMP14:TIMP2 binds proMMP2
Reaction: MMP2(30-660) (mmp2) [extracellular region] + MMP14:TIMP2 [plasma membrane] → MMP14:TIMP2:proMMP2 [plasma membrane]
Where:
  MMP14:TIMP2:proMMP2 = complex of MMP2(30-660) (mmp2), MMP14:TIMP2
PMID: 10947989, 9933646, 12374789, 9182583, 9685420, 9632662, 9422744, 11325829, 18974156
Leads to: step 9

Reaction 9: Initial activation of proMMP2 by MMP14
Reaction: MMP14:TIMP2:proMMP2 [plasma membrane] → MMP14:TIMP2:MMP2 intermediate form [plasma membrane] + MMP2(30-66) (mmp2) [extracellular region]
Enzyme or catalyst: MMP14 (16) [plasma membrane], serine-type endopeptidase activity (EC 3.4.21.-)
Negative regulators: SPOCK3 [extracellular region]
Where:
  MMP14:TIMP2:MMP2 intermediate form = complex of MMP2(67-660) (mmp2), MMP14:TIMP2
  MMP14 (16) = any of MMP14, MMP16
PMID: 11584019, 9685420, 8530478, 9119036, 9632662, 8015608, 2174435, 7559440, 9422744, 12145314, 8314771, 18974156
Leads to: step 10

Reaction 10: Autocatalytic activation of bound proMMP2
Reaction: MMP14:TIMP2:MMP2 intermediate form [plasma membrane] → MMP14:TIMP:MMP2 [plasma membrane] + MMP2(67-109) (mmp2) [extracellular region]
Enzyme or catalyst: MMP14:TIMP2:MMP2 intermediate form [plasma membrane], serine-type endopeptidase activity (active unit: MMP2(67-660) (mmp2)) (EC 3.4.21.-)
Where:
  MMP14:TIMP:MMP2 = complex of MMP2(110-660) (mmp2), MMP14:TIMP2
PMID: 7981201, 2269296, 8530478, 8314771, 8804571

Reaction 11: MT-MMPs are sorted to the plasma membrane
Reaction: MT-MMPs [Golgi lumen] → MT-MMPs [plasma membrane]
PMID: 8804434, 11830519, 8621565, 11773076, 10036228

Reaction 12: Initial activation of proMMP3
Reaction: MMP3(18-477) (mmp3) → MMP3(18-54) (mmp3) + MMP3(55-477) (mmp3)
Takes place in: extracellular region
Enzyme or catalyst: proMMP3 initial activators, serine-type endopeptidase activity (EC 3.4.21.-)
Where:
  proMMP3 initial activators = any of Homologues of PRSS1(24-247), CTRB1, Plasma kallikrein, Plasmin
  CTRB1 = complex of Ghost homologue of CTRB1(19-31), Ghost homologue of CTRB1(167-263), Ghost homologue of CTRB1(34-164)
PMID: 1783204, 3058116, 7826345, 2383557
Leads to: step 13

Reaction 13: Autocatalytic activation of MMP3
Reaction: MMP3(55-477) (mmp3) → MMP3(100-477) (mmp3) + MMP3(55-99) (mmp3)
Takes place in: extracellular region
Enzyme or catalyst: MMP3(55-477) (mmp3), serine-type endopeptidase activity (EC 3.4.21.-)
PMID: 1783204, 2383557
Leads to: step 14

Reaction 14: Activation of proMMP7 by MMP3
Reaction: Homologues of MMP7(18-267) → Homologues of MMP7(18-94) + Homologues of MMP7(95-267)
Takes place in: extracellular region
Enzyme or catalyst: MMP3, CTSK, CTSL2, serine-type endopeptidase activity (EC 3.4.21.-)
Where:
  Homologues of MMP7(18-267) = any of MMP7(18-267) (LOC100491547), MMP7(18-267) (mmp13l), MMP7(18-267) (mmp19l)
  Homologues of MMP7(18-94) = any of MMP7(18-94) (LOC100491547), MMP7(18-94) (mmp13l), MMP7(18-94) (mmp19l)
  MMP3, CTSK, CTSL2 = any of Homologues of CTSK, MMP3(100-477) (mmp3), ctsv (ctsl)(114-334)
  Homologues of CTSK = any of XB986811, CTSK
PMID: 7896811

Reaction 15: Initial activation of proMMP13 by plasmin and trypsin
Reaction: MMP13(20-471) (mmp13l) → MMP13(58-471) (mmp13l) + MMP13(20-57) (mmp13l)
Takes place in: extracellular region
Enzyme or catalyst: Trypsin, plasmin, serine-type endopeptidase activity (EC 3.4.21.-)
Where:
  Trypsin, plasmin = any of Homologues of PRSS1(24-247), Plasmin
PMID: 8663255
Leads to: step 18

Reaction 16: Initial activation of proMMP13 by MMP3
Reaction: MMP13(20-471) (mmp13l) → MMP13(20-76) (mmp13l) + MMP13(77-471) (mmp13l)
Takes place in: extracellular region
Enzyme or catalyst: MMP3, CTSK, CTSL2, serine-type endopeptidase activity (EC 3.4.21.-)
PMID: 8576151
Leads to: step 18

Reaction 17: Initial activation of proMMP13 by MMP14 (MT1-MMP)
Reaction: MMP13(20-471) (mmp13l) → MMP13(20-54) (mmp13l) + MMP13(55-471) (mmp13l)
Takes place in: extracellular region
Enzyme or catalyst: MMP14 (16) [plasma membrane], serine-type endopeptidase activity (EC 3.4.21.-)
PMID: 8663255
Leads to: step 18

Reaction 18: Autocatalytic activation of proMMP13
Reaction: MMP13 intermediate forms → 3 MMP13 (mmp13l) + MMP13 intermediate form fragments
Takes place in: extracellular region
Enzyme or catalyst: MMP13 intermediate forms, serine-type endopeptidase activity (EC 3.4.21.-)
Negative regulators: emid1(1572-11754)
Where:
  MMP13 intermediate forms = any of MMP13(55-471) (mmp13l), MMP13(58-471) (mmp13l), MMP13(77-471) (mmp13l)
  MMP13 intermediate form fragments = any of MMP13(55-103) (mmp13l), MMP13(58-103) (mmp13l), MMP13(77-103) (mmp13l)
PMID: 12690120, 8576151, 8663255

Reaction 19: Initial activation of proMMP7 by trypsin
Reaction: Homologues of MMP7(18-267) → Homologues of MMP7(18-50) + Homologues of MMP7(51-267)
Takes place in: extracellular region
Enzyme or catalyst: MMP7 initial activators, serine-type endopeptidase activity (EC 3.4.21.-)
Where:
  Homologues of MMP7(18-50) = any of MMP7(18-50) (LOC100491547), MMP7(18-50) (mmp13l), MMP7(18-50) (mmp19l)
  Homologues of MMP7(51-267) = any of MMP7(51-267) (LOC100491547), MMP7(51-267) (mmp13l), MMP7(51-267) (mmp19l)
  MMP7 initial activators = any of Homologues of PRSS1(24-247), Plasmin, prtn3
PMID: 19654318, 1390635
Leads to: step 20

Reaction 20: Autocatalytic activation of MMP7
Reaction: Homologues of MMP7(51-267) → Homologues of MMP7(51-94) + Homologues of MMP7(95-267)
Takes place in: extracellular region
Enzyme or catalyst: Homologues of MMP7(51-267), serine-type endopeptidase activity (EC 3.4.21.-)
Activated by: Highly sulphated glycosaminoglycans
Where:
  Homologues of MMP7(51-94) = any of MMP7(51-94) (LOC100491547), MMP7(51-94) (mmp13l), MMP7(51-94) (mmp19l)
  Highly sulphated glycosaminoglycans = any of CHS, Heparins
  CHS = chondroitin sulfate
PMID: 19654318, 1390635

Reaction 21: Initial activation of proMMP9 by MMPs
Reaction: MMP9(20-707) (mmp9.2) → MMP9(60-707) (mmp9.2) + MMP9(20-59) (mmp9.2)
Takes place in: extracellular region
Enzyme or catalyst: MMP1 (2, 3, 7, 10, 13), serine-type endopeptidase activity (EC 3.4.21.-)
Where:
  MMP1 (2, 3, 7, 10, 13) = any of MMP1(100-469) (mmp1), MMP2(110-660) (mmp2), MMP3(100-477) (mmp3), Homologues of MMP7(95-267), MMP10 (mmp3), MMP13 (mmp13l)
PMID: 7780967, 9346290, 1311314, 1400481, 7669817, 1371271, 7896811, 8195131, 9578462
Leads to: step 22

Reaction 22: Activation of MMP9 intermediate form by MMPs
Reaction: MMP9(60-707) (mmp9.2) → MMP9(107-707) (mmp9.2) + MMP9(60-106) (mmp9.2)
Takes place in: extracellular region
Enzyme or catalyst: MMP1 (2, 3, 7, 10, 13), serine-type endopeptidase activity (EC 3.4.21.-)
PMID: 7780967, 1371271

Reaction 23: proMMP9 binds TIMP1
Reaction: MMP9(20-707) (mmp9.2) + TIMP1 → proMMP9:TIMP1
Takes place in: extracellular region
Where:
  proMMP9:TIMP1 = complex of MMP9(20-707) (mmp9.2), TIMP1
PMID: 1868085, 2551898

Reaction 24: Activation of proMMP11 by FURIN
Reaction: MMP11(32-488) (mmp11) [Golgi lumen] → MMP11 [extracellular region]
Enzyme or catalyst: FURIN [Golgi membrane], serine-type endopeptidase activity (EC 3.4.21.-)
PMID: 7746327, 8645182

Reaction 25: Activation of proMMP8
Reaction: Homologues of MMP8(21-467) → Homologues of MMP8
Takes place in: extracellular region
Enzyme or catalyst: proMMP8 initial activators, serine-type endopeptidase activity (EC 3.4.21.-)
Where:
  Homologues of MMP8(21-467) = any of MMP8(21-467) (LOC100491214), MMP8(21-467) (mmp1)
  Homologues of MMP8 = any of MMP8 (LOC100491214), MMP8 (mmp1)
  proMMP8 initial activators = any of prtn3, Trypsin, plasmin, Homologues of PRSS1(24-247)
PMID: 2159879, 2546891

Reaction 26: Activation of proMMP9 by proteases
Reaction: MMP9(20-707) (mmp9.2) → MMP9(107-707) (mmp9.2) + MMP9(20-106) (mmp9.2)
Takes place in: extracellular region
Enzyme or catalyst: proMMP9 activating proteases, serine-type endopeptidase activity (EC 3.4.21.-)
Negative regulators: emid1(1572-11754)
Where:
  proMMP9 activating proteases = any of Homologues of PRSS1(24-247), CTRB1, CTSG
PMID: 12690120, 6263256, 2557753, 9261109, 8253870, 4216367

Reaction 27: Activation of proMMP10
Reaction: MMP10(18-476) (mmp3) → MMP10 (mmp3)
Takes place in: extracellular region
Enzyme or catalyst: proMMP10 activators, serine-type endopeptidase activity (EC 3.4.21.-)
Where:
  proMMP10 activators = any of Homologues of PRSS1(24-247), Plasmin, CTRB1, CTRB2
  CTRB2 = complex of Ghost homologue of CTRB2(34-164), Ghost homologue of CTRB2(19-31), Ghost homologue of CTRB2(167-263)

Members (32): LOC100485189, LOC100491214, LOC100491547, LOC101730988, LOC101732100, LOC105945797, LOC116412104, XB986811, ctsg, ctsk, ctsl, emid1, furin, klkb1, mmp1, mmp11, mmp13l, mmp14, mmp15, mmp16, mmp17, mmp19l, mmp2, mmp25, mmp3, mmp9.2, plg, prtn3, spock3, timp1, timp2, tpsb2